IMP biosynthesis via de novo pathway in Shimia litoralis

Class: Purine metabolism. Proteins placed by automatic annotation (unreviewed entries).

Sub-pathway: IMP from 5-formamido-1-(5-phospho-D-ribosyl)imidazole-4-carboxamide
Step 1 of 1: IMP cyclohydrolase (EC 3.5.4.10); phosphoribosylaminoimidazolecarboxamide formyltransferase (EC 2.1.2.3). Genes: purH (FAP39_03215, A0A4U7N909)
  IMP + H2O = 5-formamido-1-(5-phospho-D-ribosyl)imidazole-4-carboxamide [RHEA:18445]
  (6R)-10-formyltetrahydrofolate + 5-amino-1-(5-phospho-beta-D-ribosyl)imidazole-4-carboxamide = 5-formamido-1-(5-phospho-D-ribosyl)imidazole-4-carboxamide + (6S)-5,6,7,8-tetrahydrofolate [RHEA:22192]

Sub-pathway: N(1)-(5-phospho-D-ribosyl)glycinamide from 5-phospho-alpha-D-ribose 1-diphosphate
Step 1 of 2: amidophosphoribosyltransferase (EC 2.4.2.14). Genes: purF (FAP39_03560, A0A4U7N7R5)
  5-phospho-beta-D-ribosylamine + L-glutamate + diphosphate = 5-phospho-alpha-D-ribose 1-diphosphate + L-glutamine + H2O [RHEA:14905]
Step 2 of 2: phosphoribosylamine--glycine ligase (EC 6.3.4.13). Genes: purD (FAP39_05780, A0A4U7N7I1)
  5-phospho-beta-D-ribosylamine + glycine + ATP = N(1)-(5-phospho-beta-D-ribosyl)glycinamide + ADP + phosphate + H(+) [RHEA:17453]

Sub-pathway: N(2)-formyl-N(1)-(5-phospho-D-ribosyl)glycinamide from N(1)-(5-phospho-D-ribosyl)glycinamide (10-formyl THF route)
Step 1 of 1: phosphoribosylglycinamide formyltransferase 1 (EC 2.1.2.2). Genes: purN (FAP39_09485, A0A4U7N4P0)
  N(1)-(5-phospho-beta-D-ribosyl)glycinamide + (6R)-10-formyltetrahydrofolate = N(2)-formyl-N(1)-(5-phospho-beta-D-ribosyl)glycinamide + (6S)-5,6,7,8-tetrahydrofolate + H(+) [RHEA:15053]

Sub-pathway: 5-amino-1-(5-phospho-D-ribosyl)imidazole from N(2)-formyl-N(1)-(5-phospho-D-ribosyl)glycinamide
Step 1 of 2: phosphoribosylformylglycinamidine synthase (EC 6.3.5.3). Genes: purL (FAP39_08950, A0A4U7N5T7), purS (FAP39_07335, A0A4U7N6J2)
  N(2)-formyl-N(1)-(5-phospho-beta-D-ribosyl)glycinamide + L-glutamine + ATP + H2O = 2-formamido-N(1)-(5-O-phospho-beta-D-ribosyl)acetamidine + L-glutamate + ADP + phosphate + H(+) [RHEA:17129]
Step 1 of 2: phosphoribosylformylglycinamidine synthase (EC 6.3.5.3); glutaminase (EC 3.5.1.2). Genes: purQ (FAP39_07330, A0A4U7N5U2)
  N(2)-formyl-N(1)-(5-phospho-beta-D-ribosyl)glycinamide + L-glutamine + ATP + H2O = 2-formamido-N(1)-(5-O-phospho-beta-D-ribosyl)acetamidine + L-glutamate + ADP + phosphate + H(+) [RHEA:17129]
  L-glutamine + H2O = L-glutamate + NH4(+) [RHEA:15889]
Step 2 of 2: phosphoribosylformylglycinamidine cyclo-ligase (EC 6.3.3.1). Genes: purM (FAP39_09480, A0A4U7N543)
  2-formamido-N(1)-(5-O-phospho-beta-D-ribosyl)acetamidine + ATP = 5-amino-1-(5-phospho-beta-D-ribosyl)imidazole + ADP + phosphate + H(+) [RHEA:23032]

Sub-pathway: 5-amino-1-(5-phospho-D-ribosyl)imidazole-4-carboxylate from 5-amino-1-(5-phospho-D-ribosyl)imidazole (N5-CAIR route)
Step 1 of 2: 5-(carboxyamino)imidazole ribonucleotide synthase (EC 6.3.4.18). Genes: purK (FAP39_16160, A0A4U7MSI3)
  5-amino-1-(5-phospho-beta-D-ribosyl)imidazole + hydrogencarbonate + ATP = 5-carboxyamino-1-(5-phospho-D-ribosyl)imidazole + ADP + phosphate + 2 H(+) [RHEA:19317]
Step 2 of 2: 5-(carboxyamino)imidazole ribonucleotide mutase (EC 5.4.99.18). Genes: purE (FAP39_16165, A0A4U7MT11)
  5-carboxyamino-1-(5-phospho-D-ribosyl)imidazole + H(+) = 5-amino-1-(5-phospho-D-ribosyl)imidazole-4-carboxylate [RHEA:13193]

Sub-pathway: 5-amino-1-(5-phospho-D-ribosyl)imidazole-4-carboxamide from 5-amino-1-(5-phospho-D-ribosyl)imidazole-4-carboxylate
Step 1 of 2: phosphoribosylaminoimidazolesuccinocarboxamide synthase (EC 6.3.2.6). Genes: purC (FAP39_07340, A0A4U7N9B6)
  5-amino-1-(5-phospho-D-ribosyl)imidazole-4-carboxylate + L-aspartate + ATP = (2S)-2-[5-amino-1-(5-phospho-beta-D-ribosyl)imidazole-4-carboxamido]succinate + ADP + phosphate + 2 H(+) [RHEA:22628]
Step 2 of 2: adenylosuccinate lyase (EC 4.3.2.2). Genes: FAP39_06790 (A0A4U7N6U5)
  N(6)-(1,2-dicarboxyethyl)-AMP = fumarate + AMP [RHEA:16853]
  (2S)-2-[5-amino-1-(5-phospho-beta-D-ribosyl)imidazole-4-carboxamido]succinate = 5-amino-1-(5-phospho-beta-D-ribosyl)imidazole-4-carboxamide + fumarate [RHEA:23920]
